Organism: Schizophyllum amplum. Proteins placed by automatic annotation (unreviewed entries).

Sub-pathway: XMP from IMP
Step 1 of 1: IMP dehydrogenase (EC 1.1.1.205). Genes: BD626DRAFT_506149 (A0A550C5C6)
  IMP + NAD(+) + H2O = XMP + NADH + H(+) [RHEA:11708]

Pathway: XMP biosynthesis via de novo pathway (purine metabolism) in Schizophyllum amplum.
